# PEQU_19932 targets

Organism: Phalaenopsis equestris
Source: PlantRegMap

Genes with the motif in their promoter (374):
PEQU_00032, PEQU_00282, PEQU_00331, PEQU_00387, PEQU_00415, PEQU_00502, PEQU_00527, PEQU_00807, PEQU_00872, PEQU_00949, PEQU_01008, PEQU_01211, PEQU_01399, PEQU_01454, PEQU_01469, PEQU_01547, PEQU_01557, PEQU_01574, PEQU_01656, PEQU_01657, PEQU_01792, PEQU_01992, PEQU_02096, PEQU_02144, PEQU_02298,
PEQU_02392, PEQU_02569, PEQU_02666, PEQU_03005, PEQU_03006, PEQU_03184, PEQU_03342, PEQU_03400, PEQU_03401, PEQU_03510, PEQU_03603, PEQU_03660, PEQU_03661, PEQU_03853, PEQU_03983, PEQU_04007, PEQU_04065, PEQU_04067, PEQU_04158, PEQU_04170, PEQU_04333, PEQU_04402, PEQU_04719, PEQU_04796, PEQU_04877,
PEQU_04878, PEQU_04934, PEQU_04963, PEQU_05035, PEQU_05238, PEQU_05607, PEQU_05611, PEQU_05612, PEQU_05785, PEQU_05866, PEQU_05909, PEQU_05933, PEQU_06026, PEQU_06565, PEQU_06613, PEQU_06698, PEQU_06745, PEQU_06920, PEQU_07037, PEQU_07166, PEQU_07229, PEQU_07398, PEQU_07617, PEQU_07666, PEQU_07771,
PEQU_07781, PEQU_07791, PEQU_07920, PEQU_08032, PEQU_08083, PEQU_08093, PEQU_08132, PEQU_08182, PEQU_08457, PEQU_08655, PEQU_08680, PEQU_08685, PEQU_08724, PEQU_08761, PEQU_08766, PEQU_08767, PEQU_08769, PEQU_08797, PEQU_08851, PEQU_09054, PEQU_09169, PEQU_09498, PEQU_09539, PEQU_09547, PEQU_09840,
PEQU_10006, PEQU_10236, PEQU_10279, PEQU_10413, PEQU_10569, PEQU_10614, PEQU_10679, PEQU_10681, PEQU_10796, PEQU_10887, PEQU_10899, PEQU_11039, PEQU_11167, PEQU_11301, PEQU_11556, PEQU_11583, PEQU_11626, PEQU_11671, PEQU_11744, PEQU_11759, PEQU_11769, PEQU_11884, PEQU_11911, PEQU_11983, PEQU_12037,
PEQU_12158, PEQU_12190, PEQU_12250, PEQU_12288, PEQU_12367, PEQU_12368, PEQU_12381, PEQU_12387, PEQU_12507, PEQU_12588, PEQU_12601, PEQU_12602, PEQU_12629, PEQU_12630, PEQU_12664, PEQU_12823, PEQU_12833, PEQU_12909, PEQU_12910, PEQU_13075, PEQU_13099, PEQU_13205, PEQU_13418, PEQU_13433, PEQU_13491,
PEQU_13823, PEQU_14049, PEQU_14050, PEQU_14100, PEQU_14245, PEQU_14287, PEQU_14350, PEQU_14397, PEQU_14412, PEQU_14519, PEQU_14664, PEQU_14702, PEQU_14807, PEQU_14832, PEQU_14882, PEQU_14935, PEQU_14936, PEQU_15085, PEQU_15092, PEQU_15124, PEQU_15281, PEQU_15286, PEQU_15314, PEQU_15426, PEQU_15479,
PEQU_15730, PEQU_15797, PEQU_15858, PEQU_15926, PEQU_15954, PEQU_15956, PEQU_15988, PEQU_16068, PEQU_16087, PEQU_16204, PEQU_16275, PEQU_16345, PEQU_16408, PEQU_16436, PEQU_16492, PEQU_16649, PEQU_16823, PEQU_16931, PEQU_16975, PEQU_17427, PEQU_17431, PEQU_17596, PEQU_17610, PEQU_17617, PEQU_17646,
PEQU_17758, PEQU_17855, PEQU_18013, PEQU_18020, PEQU_18301, PEQU_18522, PEQU_18523, PEQU_18532, PEQU_18751, PEQU_18852, PEQU_18937, PEQU_18974, PEQU_19038, PEQU_19054, PEQU_19529, PEQU_19772, PEQU_19830, PEQU_19833, PEQU_19845, PEQU_19975, PEQU_20126, PEQU_20451, PEQU_20452, PEQU_20494, PEQU_21103,
PEQU_21160, PEQU_21162, PEQU_21169, PEQU_21170, PEQU_21184, PEQU_21447, PEQU_21457, PEQU_21474, PEQU_21761, PEQU_21806, PEQU_21819, PEQU_21832, PEQU_21850, PEQU_21900, PEQU_21908, PEQU_22484, PEQU_22502, PEQU_22733, PEQU_22838, PEQU_22878, PEQU_22918, PEQU_22965, PEQU_23013, PEQU_23031, PEQU_23184,
PEQU_23294, PEQU_23295, PEQU_23324, PEQU_23484, PEQU_23564, PEQU_23591, PEQU_23742, PEQU_23823, PEQU_23944, PEQU_23969, PEQU_24037, PEQU_24263, PEQU_24807, PEQU_25320, PEQU_25341, PEQU_25459, PEQU_25523, PEQU_25583, PEQU_25661, PEQU_25662, PEQU_25679, PEQU_25982, PEQU_26168, PEQU_26224, PEQU_26484,
PEQU_26729, PEQU_26814, PEQU_26854, PEQU_27046, PEQU_27065, PEQU_27239, PEQU_27323, PEQU_27346, PEQU_27398, PEQU_27600, PEQU_28030, PEQU_28231, PEQU_28250, PEQU_28252, PEQU_28459, PEQU_28657, PEQU_28731, PEQU_28796, PEQU_29020, PEQU_29223, PEQU_29869, PEQU_30092, PEQU_30341, PEQU_30912, PEQU_30970,
PEQU_31106, PEQU_31107, PEQU_31344, PEQU_31356, PEQU_31360, PEQU_31457, PEQU_31704, PEQU_31719, PEQU_31880, PEQU_31957, PEQU_32012, PEQU_32013, PEQU_32312, PEQU_32392, PEQU_32396, PEQU_32455, PEQU_32515, PEQU_32518, PEQU_32610, PEQU_32811, PEQU_33183, PEQU_33262, PEQU_33270, PEQU_33439, PEQU_33835,
PEQU_34042, PEQU_34063, PEQU_34836, PEQU_35005, PEQU_35083, PEQU_35086, PEQU_35177, PEQU_35275, PEQU_35537, PEQU_35921, PEQU_36344, PEQU_36481, PEQU_36735, PEQU_36754, PEQU_36755, PEQU_36808, PEQU_37128, PEQU_37164, PEQU_37332, PEQU_37342, PEQU_37720, PEQU_37808, PEQU_37869, PEQU_37992, PEQU_38043,
PEQU_38173, PEQU_38227, PEQU_38244, PEQU_38618, PEQU_38698, PEQU_38759, PEQU_38878, PEQU_38891, PEQU_39125, PEQU_39222, PEQU_39225, PEQU_39229, PEQU_39245, PEQU_39470, PEQU_39702, PEQU_39764, PEQU_39831, PEQU_40410, PEQU_40783, PEQU_41130, PEQU_41947, PEQU_42082, PEQU_42123, PEQU_42212
